Organism: Oryza sativa ssp. japonica
Source: MapMan bin assignment (PLAZA 5.0)

Genes assigned to this bin (2):
- LOC4324853 (delta-1-pyrroline-5-carboxylate synthase 2-like)
- P5CS1 (delta-1-pyrroline-5-carboxylate synthase 1-like)

MapMan bin: Amino acid metabolism > biosynthesis > glutamate family > glutamate-derived amino acids > proline > main pathway > pyrroline-5-carboxylate synthetase
Identifier: 4.1.1.1.4.1.1
Parent bin: Amino acid metabolism > biosynthesis > glutamate family > glutamate-derived amino acids > proline > main pathway
